Organism: Cupriavidus plantarum. Proteins placed by automatic annotation (unreviewed entries).

Member: aconitate hydratase (EC 4.2.1.3); 2-methylisocitrate dehydratase (EC 4.2.1.99). Genes: C7419_102887 (A0A316EWT2)
  citrate = D-threo-isocitrate [RHEA:10336]
  (2S,3R)-3-hydroxybutane-1,2,3-tricarboxylate = 2-methyl-cis-aconitate + H2O [RHEA:17941]
Member: methylisocitrate lyase (EC 4.1.3.30). Genes: prpB (C7419_1011149, A0A316EX16)
  (2S,3R)-3-hydroxybutane-1,2,3-tricarboxylate = pyruvate + succinate [RHEA:16809]

Pathway: propanoate degradation (organic acid metabolism) in Cupriavidus plantarum.
